NAD(+) biosynthesis in Leishmania panamensis

Class: Cofactor biosynthesis. Proteins placed by automatic annotation (unreviewed entries).

Sub-pathway: nicotinate D-ribonucleotide from nicotinate
Step 1 of 1: nicotinate phosphoribosyltransferase (EC 6.3.4.21). Genes: LPMP_331010 (A0A088RZF4)
  5-phospho-alpha-D-ribose 1-diphosphate + nicotinate + ATP + H2O = nicotinate beta-D-ribonucleotide + ADP + phosphate + diphosphate [RHEA:36163]

Sub-pathway: quinolinate from L-kynurenine
Step 2 of 3: kynureninase (EC 3.7.1.3). Genes: KYNU (LPMP_262200, A0A088RTK1)
  L-kynurenine + H2O = anthranilate + L-alanine + H(+) [RHEA:16813]
  3-hydroxy-L-kynurenine + H2O = 3-hydroxyanthranilate + L-alanine + H(+) [RHEA:25143]

Not placed at a step:
Other members. Genes: LPMP_321760 (A0A088RYP2)
